Pathway: Glyoxylate and dicarboxylate metabolism - Nocardioides euryhalodurans
KEGG pathway noy00630
Organism: Nocardioides euryhalodurans (Prokaryotes > Bacteria > Actinomycetota > Nocardioides)
The steps and any description are KEGG's general ones. This genome's genes are matched to them by orthology.
Class: Metabolism > Carbohydrate metabolism

## Propanoyl-CoA metabolism, propanoyl-CoA => succinyl-CoA (module M00741, complete in this genome)
Step 1: Propanoyl-CoA => (S)-Methylmalonyl-CoA. ATP + Propanoyl-CoA + HCO3- <=> ADP + Orthophosphate + (S)-Methylmalonyl-CoA (R01859, EC 6.4.1.3). Catalysed by acetyl-CoA/propionyl-CoA/long-chain acyl-CoA carboxylase, biotin carboxylase, biotin carboxyl carrier protein: EXE57_06830; acetyl-CoA/propionyl-CoA carboxylase carboxyl transferase subunit: EXE57_04355; propionyl-CoA/long-chain acyl-CoA carboxylase carboxyl transferase subunit: EXE57_06750; acyl-CoA carboxylase epsilon subunit: EXE57_06755.
Step 2: (S)-Methylmalonyl-CoA => (R)-Methylmalonyl-CoA. (R)-Methylmalonyl-CoA <=> (S)-Methylmalonyl-CoA (R02765, EC 5.1.99.1). Catalysed by methylmalonyl-CoA/ethylmalonyl-CoA epimerase: mce (EXE57_04970).
Step 3: (R)-Methylmalonyl-CoA <=> Succinyl-CoA (R00833, EC 5.4.99.2). Catalysed by methylmalonyl-CoA mutase: scpA (EXE57_07135), EXE57_07140.

## Photorespiration (module M00532, partly present)
Step 1: D-Ribulose 1,5-bisphosphate => 2-Phosphoglycolate + 3-Phospho-D-glycerate. Reaction R03140. No gene is listed for this step.
Step 2: 2-Phosphoglycolate => Glycolate. 2-Phosphoglycolate + H2O <=> Glycolate + Orthophosphate (R01334, EC 3.1.3.18). Catalysed by phosphoglycolate phosphatase: EXE57_15455.
Step 3: Glycolate + Oxygen <=> Glyoxylate + Hydrogen peroxide (R00475, EC 1.1.3.15). Catalysed by glycolate dehydrogenase FAD-linked subunit: EXE57_05595, EXE57_11615, EXE57_18535.
Step 4: Hydrogen peroxide => Oxygen. 2 Hydrogen peroxide <=> Oxygen + 2 H2O (R00009, EC 1.11.1.6). Catalysed by catalase: EXE57_01590.
Step 5: From the product of step 3: Glyoxylate + L-Glutamate => 2-Oxoglutarate + Glycine. Glycine + 2-Oxoglutarate <=> Glyoxylate + L-Glutamate (R00372, EC 2.6.1.44). Catalysed by alanine-glyoxylate transaminase / serine-glyoxylate transaminase / serine-pyruvate transaminase: EXE57_16520, EXE57_18540.
  Alternative to step 5: Glyoxylate => Glycine. L-Alanine + Glyoxylate <=> Pyruvate + Glycine (R00369, EC 2.6.1.44). Catalysed by alanine-glyoxylate transaminase / serine-glyoxylate transaminase / serine-pyruvate transaminase: EXE57_16520, EXE57_18540.
Step 6: Glycine => L-Serine. 5,10-Methylenetetrahydrofolate + Glycine + H2O <=> Tetrahydrofolate + L-Serine (R00945, EC 2.1.2.1). Catalysed by glycine hydroxymethyltransferase: EXE57_03390.
Step 7: L-Serine + Glyoxylate <=> Hydroxypyruvate + Glycine (R00588, EC 2.6.1.45). Catalysed by alanine-glyoxylate transaminase / serine-glyoxylate transaminase / serine-pyruvate transaminase: EXE57_16520, EXE57_18540.
Step 8: Hydroxypyruvate => D-Glycerate. Reaction R01388 or R01392. No gene is listed for this step.
Step 9: D-Glycerate => 3-Phospho-D-glycerate. Reaction R01514. No gene is listed for this step.
Step 10: From the product of step 7: Glycine => Ammonia. Glycine + Tetrahydrofolate + NAD+ <=> 5,10-Methylenetetrahydrofolate + Ammonia + CO2 + NADH + H+ (R01221, EC 1.4.1.27). Catalysed by glycine cleavage system P protein (glycine dehydrogenase): gcvP (EXE57_02330); dihydrolipoyl dehydrogenase: lpdA (EXE57_03690), lpdA (EXE57_06980); glycine cleavage system T protein (aminomethyltransferase): gcvT (EXE57_03660); glycine cleavage system H protein: gcvH (EXE57_02355).

## Glyoxylate cycle (module M00012, partly present)
Step 1: Acetyl-CoA + Oxaloacetate <=> Citrate. Citrate + CoA <=> Acetyl-CoA + H2O + Oxaloacetate (R00351, EC 2.3.3.1). Catalysed by citrate synthase: EXE57_08920, EXE57_15830.
Step 2: Citrate <=> cis-Aconitate. Citrate <=> cis-Aconitate + H2O (R01325, EC 4.2.1.3). Catalysed by aconitate hydratase: acnA (EXE57_00865).
Step 3: cis-Aconitate <=> Isocitrate. Isocitrate <=> cis-Aconitate + H2O (R01900, EC 4.2.1.3). Catalysed by aconitate hydratase: acnA.
Step 4: Isocitrate => Glyoxylate. Reaction R00479. No gene is listed for this step.
Step 5: Acetyl-CoA + Glyoxylate => (S)-Malate. (S)-Malate + CoA <=> Acetyl-CoA + H2O + Glyoxylate (R00472, EC 2.3.3.9). Catalysed by malate synthase: aceB (EXE57_16540). Alternatively: L-Malyl-CoA <=> Acetyl-CoA + Glyoxylate (R00473, EC 4.1.3.24). Catalysed by malyl-CoA/(S)-citramalyl-CoA lyase: EXE57_13540. Then: L-Malyl-CoA + H2O <=> (S)-Malate + CoA (R10612). No gene is listed for this reaction.
Step 6: (S)-Malate <=> Oxaloacetate. (S)-Malate + NAD+ <=> Oxaloacetate + NADH + H+ (R00342, EC 1.1.1.37). Catalysed by malate dehydrogenase: EXE57_07280.

## Further reactions
  Acetyl-CoA => Acetoacetyl-CoA. 2 Acetyl-CoA <=> CoA + Acetoacetyl-CoA (R00238, EC 2.3.1.9). Catalysed by acetyl-CoA C-acetyltransferase: EXE57_01035, EXE57_04965, EXE57_12720, EXE57_17660.
  (2S)-Ethylmalonyl-CoA <=> (2R)-Ethylmalonyl-CoA (R09979, EC 5.1.99.1). Catalysed by methylmalonyl-CoA/ethylmalonyl-CoA epimerase: mce.
  (2R)-Ethylmalonyl-CoA <=> (2S)-Methylsuccinyl-CoA (R09292, EC 5.4.99.63). Catalysed by ethylmalonyl-CoA mutase: EXE57_05100.
  L-erythro-3-Methylmalyl-CoA => Propanoyl-CoA + Glyoxylate. Propanoyl-CoA + Glyoxylate <=> L-erythro-3-Methylmalyl-CoA (R00934, EC 4.1.3.24). Catalysed by malyl-CoA/(S)-citramalyl-CoA lyase: EXE57_13540.
  Formate <=> CO2. Formate + NAD+ <=> H+ + CO2 + NADH (R00519, EC 1.17.1.9). Catalysed by formate dehydrogenase major subunit: EXE57_09285; formate dehydrogenase iron-sulfur subunit: EXE57_09280; formate dehydrogenase subunit delta: EXE57_09290; formate dehydrogenase subunit gamma: EXE57_09275.
  2-Oxoglutarate + Glyoxylate => 2-Hydroxy-3-oxoadipate. 2-Hydroxy-3-oxoadipate + CO2 <=> 2-Oxoglutarate + Glyoxylate (R00474, EC 2.2.1.5). Catalysed by multifunctional 2-oxoglutarate metabolism enzyme: EXE57_05265.
  Glycolate => Glyoxylate. Glycolate + Acceptor <=> Glyoxylate + Reduced acceptor (R00476, EC 1.1.99.14). Catalysed by glycolate dehydrogenase FAD-linked subunit: EXE57_05595, EXE57_11615, EXE57_18535.
  L-Glutamate => L-Glutamine. ATP + L-Glutamate + Ammonia <=> ADP + Orthophosphate + L-Glutamine (R00253, EC 6.3.1.2). Catalysed by glutamine synthetase: EXE57_01580, glnA (EXE57_03790), EXE57_04100.
  D-Glycerate => 2-Phospho-D-glycerate. D-Glycerate + ATP <=> 2-Phospho-D-glycerate + ADP (R08572, EC 2.7.1.165). Catalysed by glycerate 2-kinase: EXE57_08385, EXE57_19145.
  Acetate => Acetyl-CoA. ATP + Acetate + CoA <=> AMP + Diphosphate + Acetyl-CoA (R00235, EC 6.2.1.1). Catalysed by acetyl-CoA synthetase: acs (EXE57_10310).

## Compounds on the reference map, across all species
Oxygen; CO2; Ammonia; Pyruvate; Acetyl-CoA; L-Glutamate; 2-Oxoglutarate; Hydrogen peroxide; Acetate; Oxaloacetate; Glycine; Succinate; Glyoxylate; Formate; L-Glutamine; L-Serine; Succinyl-CoA; Propanoyl-CoA; Glycerone phosphate; Butanoyl-CoA; (S)-Malate; Citrate; Glycolate; Hydroxypyruvate; 3-Phospho-D-glycerate; Oxalate; D-Glycerate; Glycolaldehyde; Isocitrate; Oxalyl-CoA; Acetoacetyl-CoA; cis-Aconitate; meso-Tartaric acid; 2-Phospho-D-glycerate; (S)-Methylmalonyl-CoA; Formyl-CoA; Crotonoyl-CoA; Pentanoyl-CoA; (R,R)-Tartaric acid; Dihydroxyfumarate; 2-Phosphoglycolate; 4-Hydroxy-2-oxoglutarate; 2-Hydroxy-3-oxopropanoate; D-Ribulose 1,5-bisphosphate; (R)-Methylmalonyl-CoA; Ethylene glycol; Mesaconate; 3-Ethylmalate; 3-Oxalomalate; 3-Propylmalate; Formyl phosphate; 2-Hydroxy-3-oxoadipate; 2-Hydroxy-3-oxosuccinate; trans-2,3-Epoxysuccinate; (R)-3-Hydroxybutanoyl-CoA; L-threo-3-Methylaspartate; L-Malyl-CoA; L-erythro-3-Methylmalyl-CoA; 2-Methylfumaryl-CoA; N-Formylderivatives; (2S)-Ethylmalonyl-CoA; (2S)-Methylsuccinyl-CoA; (2R)-Ethylmalonyl-CoA; D-Ribulose 1-phosphate

## Modules complete in this genome
  Propanoyl-CoA metabolism, propanoyl-CoA => succinyl-CoA (M00741)
  Glycine cleavage system (M00621)

## Related pathways
  Glycolysis / Gluconeogenesis; Citrate cycle (TCA cycle); Pentose phosphate pathway; Ascorbate and aldarate metabolism; Fatty acid degradation; Purine metabolism; Alanine, aspartate and glutamate metabolism; Glycine, serine and threonine metabolism; Pyruvate metabolism; Carbon fixation by Calvin cycle; Vitamin B6 metabolism; Nitrogen metabolism
